Organism: Homo sapiens
Evidence: text mining, prediction, high-throughput screens or automatic expansion of pathway diagrams; not curated as such by hand

Text-mined or predicted regulation:
1. Transcription factors without a cited paper, each regulates transcription of [this gene product]: CREB3, ZNF584 [ARACNe-GTEx, ReMap, DoRothEA confidence C]; CTCF, ETS1, FOS, HNF4A, MITF, ZNF263 [PAZAR, DoRothEA confidence D]; E2F6, GABPA, MAX, MYC, TAF1 [ENCODE-proximal]; ESR2, ZFX, ZNF24, ZNF639, ZNF644 [ReMap, DoRothEA confidence D]; NFE2L2 [HOCOMOCO, JASPAR, ReMap, DoRothEA confidence C]; STAT1 [ARACNe-GTEx, PAZAR, DoRothEA confidence D]

Target: UTP11
Identifier: Q9Y3A2
Protein name: Probable U3 small nucleolar RNA-associated protein 11